Exchange and demand reactions in Krasilnikoviella flava DSM 21481
Subsystem of EMBL GEMs Krasilnikoviella flava DSM 21481, a genome-scale metabolic model of Krasilnikoviella flava DSM 21481. It holds 177 reactions.

Boundary reactions, extracellular space, both ways: D-Glucose; H2O; H+; 2-Phosphoglycolate; 3 Hydroxyphenylacetic acid; L-alanine-D-glutamate-meso-2,6-diaminoheptanedioate; 4-Aminobenzoate; 4-Hydroxybenzoate; 4-Hydroxy-L-threonine; Chloride; 5-Dehydro-D-gluconate; L-Arabinose; Alpha-L-Arabinan (3 subunits); L Arabinitol; 4-Aminobutanoate; Acetoacetate; Acetaldehyde; N-Acetyl-D-glucosamine; Phosphate; R Acetoin; Acetyl-cystine-bimane; Adenosine; Inosine; Ammonium; Adenine; L-Malate; D-Alanyl-D-alanine; L-Asparagine; D-Alanine; L-Glutamine; L-Arginine; Allantoin; AMP; Cys-Gly; Maltose; Maltotriose; Amylose (n=300 repeat units, alpha-1,4-glc); N-Acetyl-D-glucosamine(anhydrous)N-Acetylmuramic acid; D Arabinose; Fe3+; L-Lysine; Ornithine; L-Aspartate; Arsenite; Arsenate; Potassium; L-Proline; Beta-Alanine; Cellobiose; Bimane; Butanesulfonate; Butyrate (n-C4:0); Benzoate; Calcium; Magnesium; Mn2+; Co2+; Zinc; Succinate; Formate; CMP; CO2; Cytosine; Cu2+; Cu+; Cyanate; O2; L-Glutamate; Cytidine; Diacetyl; Deoxyadenosine; DAMP; DCMP; DGMP; Deoxyguanosine; DTMP; 1-deoxy-D-xylulose; D-Galacturonate; Ethanesulfonate; Fe2+; Enterochelin; Formamide; Folate; Fumarate; Sn-Glycero-3-phosphoethanolamine; Glycerophosphoglycerol; Sn-Glycero-3-phospho-1-inositol; Glycerophosphoserine; D-Galactose; D-Galactonate; D Galactarate; D-Galactarate; D-Glucosamine; Reduced glutathione; D-Gluconate; D Gluconate; D-Glucarate; D-Glucuronate; Beta-1,3/1,4-glucan (Barley, n=6, Glc beta1->3,4 Glc); Beta-1,3/1,4-glucan (Barley, n=4, Glc beta1->3,4 Glc); Glycerol 3-phosphate; D-Glyceraldehyde; Glycine betaine; Glycogen (n=1500 repeat units) (glc alpha 1,4/6 glc); Glycerol; GMP; Guanosine; Guanine; 3-hydroxycinnamic acid; Hexanesulfonate; L-Histidine; 4-Hydroxyphenylacetate; 3-(3-hydroxy-phenyl)propionate; Hypoxanthine; Hexanoate (n-C6:0); Taurine; L-Idonate; IMP; Myo-Inositol; Isethionic acid; Alpha L Arabinan; Lactose; L-Lactate; Laminaribiose; Maltoheptaose; Maltotetraose; Mannotetraose; Two linked disacharide pentapeptide murein units (uncrosslinked, middle of chain); Two disacharide linked murein units, pentapeptide crosslinked tetrapeptide (A2pm->D-ala) (middle of chain); Two disacharide linked murein units, pentapeptide corsslinked tripeptide (A2pm->A2pm) (middle of chain); Three linked disacharide pentapeptide murein units (uncrosslinked, middle of chain); Three disacharide linked murein units (pentapeptide crosslinked tetrapeptide (A2pm->D-ala) tetrapeptide corsslinked tetrapeptide (A2pm->D-ala)) (middle of chain); Melibiose; L-Methionine; Molybdate; Undecaprenyl-diphospho-N-acetylmuramoyl-(N-acetylglucosamine)-L-ala-D-glu-meso-2,6-diaminopimeloyl-D-ala-D-ala; Undecaprenyl diphosphate; Methanesulfonate; NMN; Nitrite; UMP; N Ribosylnicotinamide C11H15N2O5; Nitrate; Nitric oxide; Uridine; Oxaloacetate; Undecaprenyl diphosphate galactose-rhamnose-mannose-abequose-acetyl; (R)-Pantothenate; Propionate (n-C3:0); L-Prolinylglycine.

Boundary reactions, extracellular space, both ways: Sulfate; Urate; Raffinose; Spermidine; Urea; D-Ribose; L-Rhamnose; Salmochelin-S4; D-Sorbitol; Shikimate; Sulfoacetate; D-tartrate; Trehalose; Uracil; Xanthine; Xanthosine 5'-phosphate; Xanthosine; Xylan (12 backbone units, 3 glcur side chain); Xylan (4 backbone units, 1 glcur side chain); Xylan (8 backbone units, 2 glcur side chain); Xylotriose; D-Xylose; Xylobiose.

Boundary reactions, cytosol, leaves the system: 4-Hydroxy-benzyl alcohol; Bis-molybdopterin guanine dinucleotide; Heme O; Siroheme.